Clusters of the STRING functional association network
Organism: Saccharopolyspora erythraea NRRL 2338

Mostly uncharacterized, incl. FtsK/SpoIIIE family, and Calcineurin-like phosphoesterase superfamily domain: SACE_RS21170, SACE_RS37815, SACE_RS21180, repSA, SACE_RS28780, SACE_RS28785, SACE_RS28790, SACE_RS28795, SACE_RS35800, SACE_RS28805, SACE_RS28810, SACE_RS30820
Mixed, incl. FtsK/SpoIIIE family, and Calcineurin-like phosphoesterase superfamily domain: SACE_RS21170, SACE_RS37815, SACE_RS21180, repSA, SACE_RS28780, SACE_RS30820
Mostly uncharacterized, incl. Transcription factor WhiB: SACE_RS28785, SACE_RS28790, SACE_RS28795, SACE_RS35800, SACE_RS28805, SACE_RS28810
Mixed, incl. Isoprenoid biosynthetic process, and Encapsulin nanocompartment: uppS1, SACE_RS05345, SACE_RS05350, uppS-2, crtI, idsA2_1, SACE_RS10685, SACE_RS15445, SACE_RS15835, crtB, SACE_RS15845, crtU, crtV, SACE_RS15965, SACE_RS15970, proP-2, crtB-2, SACE_RS17795, SACE_RS17800, SACE_RS17805, SACE_RS19290, SACE_RS19295, SACE_RS19300, SACE_RS19305, SACE_RS20690, SACE_RS20695, SACE_RS20700, SACE_RS20705, SACE_RS20965, hpnH, ispH, shc1, SACE_RS20985, hopC, hopD, hopE, rox, SACE_RS22520, ptlB, SACE_RS22535, SACE_RS22540, ubiH, SACE_RS22550, SACE_RS23795, SACE_RS23800, SACE_RS23805, SACE_RS23810, idi, idsA2, SACE_RS25530, SACE_RS30515, SACE_RS33205
Isoprenoid biosynthetic process, and Encapsulin nanocompartment: uppS1, uppS-2, crtI, idsA2_1, SACE_RS10685, SACE_RS15445, SACE_RS15835, crtB, SACE_RS15845, crtU, crtV, crtB-2, SACE_RS19290, SACE_RS19295, SACE_RS19300, SACE_RS19305, SACE_RS20965, hpnH, ispH, shc1, SACE_RS20985, hopC, hopD, hopE, rox, SACE_RS22520, ptlB, SACE_RS22535, SACE_RS22540, ubiH, SACE_RS22550, SACE_RS23795, SACE_RS23800, SACE_RS23805, SACE_RS23810, idi, idsA2, SACE_RS25530, SACE_RS30515, SACE_RS33205
Isoprenoid biosynthetic process, and Encapsulin nanocompartment: uppS1, uppS-2, crtI, idsA2_1, SACE_RS10685, SACE_RS15445, SACE_RS15835, crtB, SACE_RS15845, crtU, crtV, crtB-2, SACE_RS19290, SACE_RS19295, SACE_RS19300, SACE_RS19305, SACE_RS20965, hpnH, ispH, shc1, SACE_RS20985, hopC, hopD, hopE, SACE_RS23795, SACE_RS23800, SACE_RS23805, SACE_RS23810, idi, idsA2, SACE_RS25530, SACE_RS30515, SACE_RS33205
Isoprenoid synthase domain superfamily, and Encapsulin nanocompartment: uppS1, uppS-2, idsA2_1, SACE_RS15445, crtB-2, SACE_RS19290, SACE_RS19295, SACE_RS19300, SACE_RS19305, SACE_RS20965, hpnH, ispH, shc1, SACE_RS20985, hopC, hopD, hopE, SACE_RS23795, SACE_RS23800, SACE_RS23805, SACE_RS23810, idi, idsA2, SACE_RS25530, SACE_RS30515, SACE_RS33205
Isoprenoid synthase domain superfamily, and Encapsulin nanocompartment: uppS1, uppS-2, idsA2_1, SACE_RS15445, crtB-2, SACE_RS19290, SACE_RS19295, SACE_RS19300, SACE_RS19305, SACE_RS20985, SACE_RS23795, SACE_RS23800, SACE_RS23805, SACE_RS23810, idi, idsA2, SACE_RS25530, SACE_RS30515, SACE_RS33205
Polyprenyl synthetase, and Polyprenol metabolic process: uppS1, uppS-2, idsA2_1, crtB-2, SACE_RS20985, idi, idsA2, SACE_RS25530, SACE_RS30515, SACE_RS33205
Polyprenyl synthetase, and Polyprenol metabolic process: uppS-2, SACE_RS20985, SACE_RS25530, SACE_RS30515, SACE_RS33205
Terpene cyclase-like 2, and Encapsulin nanocompartment: SACE_RS15445, SACE_RS19290, SACE_RS19295, SACE_RS19300, SACE_RS19305
Carotenoid biosynthetic process, and Lipid droplet: hpnH, ispH, shc1, hopC, hopD, hopE
Carotenoid biosynthesis, and UbiE/COQ5 methyltransferase: crtI, SACE_RS10685, crtB, SACE_RS15845, crtU, crtV
Mixed, incl. Lipid droplet, and 4-hydroxybenzoate octaprenyltransferase activity: rox, SACE_RS22520, ptlB, SACE_RS22535, SACE_RS22540, ubiH, SACE_RS22550
Mixed, incl. Lipase, GDXG, putative histidine active site, and DJ-1/PfpI: SACE_RS17795, SACE_RS17800, SACE_RS17805, SACE_RS20690, SACE_RS20695, SACE_RS20700, SACE_RS20705
Mixed, incl. Cyclic nucleotide metabolic process, and Response to pH: SACE_RS19325, SACE_RS19330, SACE_RS19335, SACE_RS19340, SACE_RS19345
Mixed, incl. Winged helix-turn helix, and Tc1-like transposase, DDE domain: SACE_RS08520, pptA2, SACE_RS19610, SACE_RS22190, SACE_RS22195, SACE_RS23845, SACE_RS23850, SACE_RS24050, SACE_RS39460, SACE_RS26600, SACE_RS26605, pksA,
Mixed, incl. Winged helix-turn helix, and Tc1-like transposase, DDE domain: SACE_RS08520, SACE_RS23845, SACE_RS23850, SACE_RS24050, SACE_RS39460, SACE_RS26600, SACE_RS26605
Mixed, incl. RNA polymerase sigma factor 70, region 4 type 2, and Helix_turn_helix, arabinose operon control protein: SACE_RS00400, SACE_RS03355, SACE_RS03360, CalU12, SACE_RS06090, SACE_RS06940, SACE_RS06945, SACE_RS07000, sigJ, SACE_RS08095, SACE_RS08105, SACE_RS08455, SACE_RS08970, SACE_RS08975, SACE_RS09470, SACE_RS09490, SACE_RS09850, SACE_RS09855, SACE_RS09860, SACE_RS09945, SACE_RS12850, SACE_RS14800, SACE_RS38320, SACE_RS15355, SACE_RS16060, SACE_RS16075, SACE_RS16675, SACE_RS16680, SACE_RS16685, SACE_RS16690, SACE_RS17925, SACE_RS17950, SACE_RS17955, SACE_RS19595, SACE_RS19815, SACE_RS23160, SACE_RS23165, SACE_RS23915, SACE_RS23920, SACE_RS23925, SACE_RS24175, SACE_RS27655, SACE_RS27660, SACE_RS30055, SACE_RS30060, SACE_RS30740, SACE_RS30745, SACE_RS30750, SACE_RS30755, SACE_RS31740, SACE_RS34240, SACE_RS34245, SACE_RS34835, SACE_RS34840, SACE_RS35295, hemK1, SACE_RS35405, SACE_RS35410, SACE_RS35415, SACE_RS35420
Mixed, incl. RNA polymerase sigma factor 70, region 4 type 2, and YCII-related: SACE_RS00400, CalU12, SACE_RS06090, SACE_RS06940, SACE_RS06945, SACE_RS07000, sigJ, SACE_RS08095, SACE_RS08105, SACE_RS08970, SACE_RS08975, SACE_RS09470, SACE_RS09490, SACE_RS09850, SACE_RS09855, SACE_RS09860, SACE_RS09945, SACE_RS12850, SACE_RS14800, SACE_RS38320, SACE_RS15355, SACE_RS16075, SACE_RS17925, SACE_RS19595, SACE_RS23160, SACE_RS23165, SACE_RS27655, SACE_RS27660, SACE_RS30055, SACE_RS30060, SACE_RS30740, SACE_RS30745, SACE_RS30750, SACE_RS30755, SACE_RS31740, SACE_RS34240, SACE_RS34245, SACE_RS34835, SACE_RS34840, SACE_RS35295
Mixed, incl. Antioxidant, and RNA polymerase sigma-70, ECF type: SACE_RS06090, SACE_RS06940, SACE_RS06945, sigJ, SACE_RS08970, SACE_RS08975, SACE_RS09470, SACE_RS09490, SACE_RS09850, SACE_RS09855, SACE_RS09860, SACE_RS12850, SACE_RS14800, SACE_RS16075, SACE_RS19595, SACE_RS23160, SACE_RS23165, SACE_RS31740, SACE_RS34835, SACE_RS34840
Mixed, incl. Antioxidant, and Thiazole synthase activity: sigJ, SACE_RS08970, SACE_RS08975, SACE_RS09470, SACE_RS09490, SACE_RS09850, SACE_RS09855, SACE_RS09860, SACE_RS16075, SACE_RS19595, SACE_RS23160, SACE_RS23165, SACE_RS31740
Antioxidant, and RNA polymerase sigma-70, ECF type: sigJ, SACE_RS09470, SACE_RS09490, SACE_RS19595, SACE_RS23160, SACE_RS23165
Mixed, incl. Thiazole synthase activity, and Protein of unknown function DUF6597: SACE_RS08970, SACE_RS08975, SACE_RS09850, SACE_RS09855, SACE_RS09860, SACE_RS31740
Mixed, incl. N,N-dimethylaniline monooxygenase activity, and Peptidase M24: SACE_RS17235, SACE_RS17240, SACE_RS17245, SACE_RS25830, SACE_RS30555, SACE_RS30560, SACE_RS30565
Mixed, incl. YCII-related, and Domain of unknown function DUF6596: SACE_RS00400, CalU12, SACE_RS07000, SACE_RS09945, SACE_RS38320, SACE_RS15355, SACE_RS17925, SACE_RS27655, SACE_RS27660, SACE_RS30055, SACE_RS30060, SACE_RS30740, SACE_RS30745, SACE_RS30750, SACE_RS30755, SACE_RS34240, SACE_RS34245, SACE_RS35295
Mixed, incl. YCII-related, and Domain of unknown function DUF6596: SACE_RS00400, CalU12, SACE_RS27655, SACE_RS27660, SACE_RS30055, SACE_RS30060, SACE_RS30740, SACE_RS30745, SACE_RS30750, SACE_RS30755, SACE_RS34240, SACE_RS34245, SACE_RS35295
YCII-related, and Domain of unknown function DUF6596: SACE_RS27655, SACE_RS27660, SACE_RS30740, SACE_RS30745, SACE_RS35295
Protein of unknown function DUF899, thioredoxin-like, and SnoaL-like domain: SACE_RS00400, CalU12, SACE_RS30750, SACE_RS30755, SACE_RS34240, SACE_RS34245
PhnB-like, and Carbon-sulfur lyase activity: SACE_RS07000, SACE_RS09945, SACE_RS38320, SACE_RS15355, SACE_RS17925
Mixed, incl. Protein PafC, and Helix_turn_helix, arabinose operon control protein: SACE_RS03355, SACE_RS03360, SACE_RS08455, SACE_RS16060, SACE_RS16675, SACE_RS16680, SACE_RS16685, SACE_RS16690, SACE_RS17950, SACE_RS17955, SACE_RS19815, SACE_RS23915, SACE_RS23920, SACE_RS23925, SACE_RS24175, hemK1, SACE_RS35405, SACE_RS35410, SACE_RS35415, SACE_RS35420
Mixed, incl. Cupin, and Epoxide hydrolase: SACE_RS03355, SACE_RS03360, SACE_RS08455, SACE_RS16060, SACE_RS16675, SACE_RS16680, SACE_RS16685, SACE_RS16690, SACE_RS17950, SACE_RS17955, SACE_RS19815, SACE_RS23915, SACE_RS23920, SACE_RS23925, SACE_RS24175
Mixed, incl. Cupin, and NmrA-like family: SACE_RS03355, SACE_RS03360, SACE_RS23915, SACE_RS23920, SACE_RS23925, SACE_RS24175
Epoxide hydrolase, and DNA glycosylase AlkZ-like: SACE_RS16675, SACE_RS16680, SACE_RS16685, SACE_RS16690, SACE_RS19815
Mixed, incl. HTH domain, and Peptidyl-glutamine methylation: hemK1, SACE_RS35405, SACE_RS35410, SACE_RS35415, SACE_RS35420
Mixed, incl. Activator of Hsp90 ATPase homolog 1-like protein, and Dihydrofolate reductase activity: SACE_RS35985, SACE_RS01750, SACE_RS01755, SACE_RS04215, SACE_RS12285, SACE_RS13175, SACE_RS17665, SACE_RS17670, SACE_RS17675, SACE_RS17680, SACE_RS18050, SACE_RS18300, SACE_RS18305, SACE_RS18315, SACE_RS18320, SACE_RS21705, SACE_RS21710, SACE_RS21715, SACE_RS21720, SACE_RS24215, SACE_RS25140, SACE_RS25955, SACE_RS27665, SACE_RS27670, SACE_RS29530, SACE_RS29535, SACE_RS31730, SACE_RS31735, SACE_RS35265, SACE_RS35270, SACE_RS35275, SACE_RS35280, SACE_7309, SACE_RS35285, SACE_RS35290, SACE_RS35300, SACE_RS35305, SACE_RS35310, SACE_RS35360
Mixed, incl. Activator of Hsp90 ATPase homolog 1-like protein, and HTH ArsR-type DNA-binding domain: SACE_RS35985, SACE_RS01750, SACE_RS01755, SACE_RS04215, SACE_RS18300, SACE_RS18305, SACE_RS18315, SACE_RS18320, SACE_RS25140, SACE_RS27665, SACE_RS27670, SACE_RS29530, SACE_RS29535, SACE_RS35265, SACE_RS35270, SACE_RS35275, SACE_RS35280, SACE_7309, SACE_RS35285, SACE_RS35290, SACE_RS35300, SACE_RS35305, SACE_RS35310
Mixed, incl. Activator of Hsp90 ATPase homolog 1-like protein, and HTH ArsR-type DNA-binding domain: SACE_RS35985, SACE_RS01750, SACE_RS01755, SACE_RS04215, SACE_RS18300, SACE_RS18305, SACE_RS18315, SACE_RS18320, SACE_RS27665, SACE_RS27670, SACE_RS29530, SACE_RS29535, SACE_RS35265, SACE_RS35270, SACE_RS35275, SACE_RS35280, SACE_7309, SACE_RS35285
Activator of Hsp90 ATPase homolog 1-like protein, and Domain of unknown function DUF4440: SACE_RS35985, SACE_RS01750, SACE_RS01755, SACE_RS04215, SACE_RS27665, SACE_RS27670, SACE_RS29530, SACE_RS29535
Mixed, incl. Cytochrome c-like domain, and Cell surface: SACE_RS35265, SACE_RS35270, SACE_RS35275, SACE_RS35280, SACE_7309, SACE_RS35285
